Tetrahydrofolylpolyglutamate biosynthesis in Onchocerca ochengi

Class: Cofactor biosynthesis. Proteins placed by automatic annotation (unreviewed entries).

Member: tetrahydrofolate synthase (EC 6.3.2.17). Genes: NOO_LOCUS9023 (A0A182ELN3)
  (6S)-5,6,7,8-tetrahydrofolyl-(gamma-L-Glu)(n) + L-glutamate + ATP = (6S)-5,6,7,8-tetrahydrofolyl-(gamma-L-Glu)(n+1) + ADP + phosphate + H(+) [RHEA:10580]
Other members. Genes: NOO_LOCUS10316 (A0A182EQA5)
